Pyridoxal 5'-phosphate salvage in Aspergillus vadensis CBS 113365

Class: Cofactor metabolism. Proteins placed by automatic annotation (unreviewed entries).

Other members. Genes: BO88DRAFT_401978 (A0A319BIC1)
